MapMan bin: Amino acid metabolism > biosynthesis > glutamate family > histidine > imidazoleglycerol-phosphate dehydratase
Species: Carica papaya
Database: MapMan bin assignment (PLAZA 5.0)
Identifier: 4.1.1.2.6
Parent bin: Amino acid metabolism > biosynthesis > glutamate family > histidine

Genes assigned to this bin (1):
- Cpa.g.sc58.111
